Organism: Brachypodium distachyon
Source: PlantRegMap
Method: promoter motif matches that lie in conserved elements or pass the FunTFBS conservation filter

Targets with a functional binding site (FunTFBS) (141):
Bradi1g01820, Bradi1g03640, Bradi1g08290, Bradi1g12543, Bradi1g18910, Bradi1g22940, Bradi1g26580, Bradi1g30140, Bradi1g31560, Bradi1g35322, Bradi1g35720, Bradi1g36032, Bradi1g36067, Bradi1g39290, Bradi1g39472, Bradi1g43650, Bradi1g45747, Bradi1g46180, Bradi1g50100, Bradi1g50881, Bradi1g51980, Bradi1g52285, Bradi1g55230, Bradi1g57285, Bradi1g59270,
Bradi1g59870, Bradi1g62020, Bradi1g62220, Bradi1g65900, Bradi1g67450, Bradi1g69176, Bradi1g69820, Bradi1g69890, Bradi1g70080, Bradi1g77840, Bradi2g01330, Bradi2g04790, Bradi2g07110, Bradi2g12960, Bradi2g14132, Bradi2g16357, Bradi2g16364, Bradi2g17210, Bradi2g20270, Bradi2g22680, Bradi2g25150, Bradi2g25600, Bradi2g28095, Bradi2g29110, Bradi2g34980,
Bradi2g35720, Bradi2g37580, Bradi2g37650, Bradi2g38150, Bradi2g38631, Bradi2g40120, Bradi2g40800, Bradi2g44340, Bradi2g44400, Bradi2g45420, Bradi2g46527, Bradi2g47347, Bradi2g47810, Bradi2g50540, Bradi2g59057, Bradi3g02087, Bradi3g02226, Bradi3g02980, Bradi3g02990, Bradi3g03391, Bradi3g03620, Bradi3g04360, Bradi3g05270, Bradi3g06847, Bradi3g06860,
Bradi3g09680, Bradi3g10770, Bradi3g16340, Bradi3g19990, Bradi3g20796, Bradi3g20853, Bradi3g21710, Bradi3g27240, Bradi3g27770, Bradi3g29390, Bradi3g29847, Bradi3g30800, Bradi3g31850, Bradi3g34102, Bradi3g34245, Bradi3g34278, Bradi3g34540, Bradi3g38260, Bradi3g40540, Bradi3g41470, Bradi3g41993, Bradi3g44260, Bradi3g52547, Bradi3g54860, Bradi3g56340,
Bradi3g59350, Bradi3g59815, Bradi4g01140, Bradi4g01180, Bradi4g01325, Bradi4g01930, Bradi4g03890, Bradi4g07950, Bradi4g10158, Bradi4g11687, Bradi4g11694, Bradi4g16290, Bradi4g17223, Bradi4g22216, Bradi4g28722, Bradi4g29700, Bradi4g30760, Bradi4g34650, Bradi4g34820, Bradi4g35680, Bradi4g36680, Bradi4g37390, Bradi4g38580, Bradi4g38591, Bradi4g42915,
Bradi4g43350, Bradi4g43730, Bradi4g44085, Bradi5g03882, Bradi5g04673, Bradi5g09010, Bradi5g10770, Bradi5g13100, Bradi5g16320, Bradi5g18525, Bradi5g19950, Bradi5g21510, Bradi5g21740, Bradi5g24670, Bradi5g25310, Bradi5g26711

Targets with a motif in a conserved element (712):
Bradi2g34640, Bradi2g52920, Bradi2g31870, Bradi1g10470, Bradi3g59950, Bradi1g62110, Bradi3g51340, Bradi2g52930, Bradi5g23851, Bradi4g05655, Bradi3g32960, Bradi5g10650, Bradi1g42347, Bradi2g04590, Bradi2g18640, Bradi2g46957, Bradi1g36180, Bradi1g55166, Bradi2g03427, Bradi4g03121, Bradi3g46490, Bradi1g56990, Bradi3g32690, Bradi3g10300, Bradi1g69725,
Bradi3g47450, Bradi3g14620, Bradi3g15077, Bradi1g03510, Bradi3g56230, Bradi1g03880, Bradi2g27070, Bradi2g58770, Bradi2g09060, Bradi2g37750, Bradi3g41007, Bradi1g37898, Bradi1g07770, Bradi4g32920, Bradi1g31337, Bradi3g27342, Bradi2g06890, Bradi5g23874, Bradi1g21540, Bradi3g27287, Bradi1g39214, Bradi1g13640, Bradi2g34010, Bradi5g15741, Bradi1g75860,
Bradi3g13300, Bradi1g08000, Bradi4g06290, Bradi2g34785, Bradi1g01880, Bradi1g07120, Bradi4g34240, Bradi5g25860, Bradi5g17810, Bradi3g40460, Bradi3g47127, Bradi2g46070, Bradi2g54200, Bradi2g57240, Bradi1g22830, Bradi1g05772, Bradi1g68150, Bradi4g31360, Bradi2g45800, Bradi3g03710, Bradi4g33780, Bradi4g44140, Bradi1g69940, Bradi4g37052, Bradi1g62666,
Bradi2g51610, Bradi4g40540, Bradi2g46306, Bradi2g20210, Bradi1g58271, Bradi1g51170, Bradi3g28000, Bradi2g45750, Bradi2g16858, Bradi2g50210, Bradi2g53267, Bradi1g22820, Bradi2g54990, Bradi2g04597, Bradi5g13467, Bradi4g17742, Bradi2g14270, Bradi3g38777, Bradi2g49361, Bradi2g07330, Bradi1g78086, Bradi2g19230, Bradi2g18280, Bradi4g11101, Bradi3g53820,
Bradi1g19950, Bradi1g67965, Bradi1g43710, Bradi2g37631, Bradi4g40507, Bradi1g57560, Bradi2g19632, Bradi1g11317, Bradi1g02910, Bradi1g05731, Bradi1g19390, Bradi4g02140, Bradi2g45510, Bradi1g72160, Bradi5g18900, Bradi2g09300, Bradi3g40679, Bradi4g04280, Bradi3g44250, Bradi2g46050, Bradi1g19860, Bradi5g19440, Bradi5g15700, Bradi3g33258, Bradi1g32200,
Bradi3g55912, Bradi5g23410, Bradi1g20560, Bradi2g56145, Bradi2g03717, Bradi5g23510, Bradi1g05753, Bradi1g05769, Bradi2g13100, Bradi1g45565, Bradi4g00100, Bradi5g26700, Bradi2g40660, Bradi5g21587, Bradi2g09910, Bradi1g08510, Bradi1g11330, Bradi1g48780, Bradi2g51050, Bradi2g05560, Bradi4g10710, Bradi2g13640, Bradi2g44360, Bradi5g14260, Bradi1g39224,
Bradi5g01135, Bradi4g16840, Bradi1g23770, Bradi1g24100, Bradi5g10960, Bradi1g74060, Bradi3g33390, Bradi4g37740, Bradi4g37327, Bradi2g05590, Bradi4g40270, Bradi4g29110, Bradi1g15360, Bradi5g24600, Bradi4g31920, Bradi4g37030, Bradi2g19480, Bradi3g19710, Bradi3g52110, Bradi1g05774, Bradi4g07997, Bradi3g40200, Bradi3g41240, Bradi2g08287, Bradi1g46030,
Bradi1g10400, Bradi1g64430, Bradi1g18710, Bradi4g13562, Bradi1g20750, Bradi1g59030, Bradi1g04232, Bradi3g46760, Bradi4g44190, Bradi2g33417, Bradi5g13790, Bradi3g18180, Bradi3g33431, Bradi1g76040, Bradi1g05746, Bradi1g59250, Bradi1g27027, Bradi1g44980, Bradi2g10340, Bradi2g01960, Bradi1g05740, Bradi1g08210, Bradi1g74541, Bradi2g51830, Bradi3g27295,
Bradi3g18830, Bradi1g23890, Bradi2g61900, Bradi2g13095, Bradi4g27100, Bradi2g03631, Bradi2g18170, Bradi4g37050, Bradi4g07172, Bradi3g27400, Bradi4g21050, Bradi2g08460, Bradi2g15700, Bradi2g46937, Bradi2g61940, Bradi1g45220, Bradi2g09370, Bradi4g30981, Bradi1g11423, Bradi2g53580, Bradi1g52580, Bradi5g22570, Bradi1g64255, Bradi3g54360, Bradi1g08201,
Bradi1g19900, Bradi2g59083, Bradi2g14310, Bradi5g25730, Bradi3g42030, Bradi3g55614, Bradi1g58260, Bradi1g65010, Bradi1g73890, Bradi3g16400, Bradi3g27390, Bradi4g17900, Bradi3g07060, Bradi1g05750, Bradi2g47155, Bradi2g25540, Bradi4g32060, Bradi4g03713, Bradi3g34320, Bradi1g03710, Bradi1g05950, Bradi2g17390, Bradi5g13800, Bradi3g08127, Bradi1g39212,
Bradi2g23500, Bradi2g35467, Bradi1g56000, Bradi2g05140, Bradi2g58040, Bradi3g40640, Bradi4g39137, Bradi5g20940, Bradi2g49560, Bradi5g21360, Bradi1g27120, Bradi2g46540, Bradi3g32090, Bradi3g51330, Bradi1g12510, Bradi4g39870, Bradi1g20690, Bradi2g43740, Bradi2g47590, Bradi1g07090, Bradi4g31740, Bradi2g15710, Bradi2g56557, Bradi3g46130, Bradi1g71410,
Bradi1g42890, Bradi2g34660, Bradi2g33690, Bradi4g34150, Bradi4g32790, Bradi1g60710, Bradi2g47474, Bradi3g19077, Bradi4g27290, Bradi3g05160, Bradi2g59480, Bradi3g41543, Bradi1g58480, Bradi5g18150, Bradi1g33613, Bradi3g18421, Bradi1g39216, Bradi2g50403, Bradi2g44880, Bradi4g08470, Bradi3g21620, Bradi2g13083, Bradi5g09790, Bradi1g68750, Bradi5g11810,
Bradi2g44035, Bradi2g21040, Bradi1g31837, Bradi2g13085, Bradi2g51760, Bradi5g17370, Bradi2g56660, Bradi2g58000, Bradi5g10959, Bradi2g34030, Bradi1g21585, Bradi1g29040, Bradi5g27350, Bradi5g23861, Bradi3g41540, Bradi1g21787, Bradi3g30750, Bradi4g00980, Bradi1g60291, Bradi3g27328, Bradi2g18200, Bradi2g58160, Bradi2g56706, Bradi3g30480, Bradi3g27286,
Bradi1g36052, Bradi1g07511, Bradi3g08430, Bradi1g04120, Bradi2g04117, Bradi1g35090, Bradi1g66660, Bradi3g38730, Bradi2g47014, Bradi4g08059, Bradi3g52790, Bradi2g52227, Bradi2g20970, Bradi3g48480, Bradi1g49630, Bradi2g03617, Bradi2g48640, Bradi2g54745, Bradi4g21743, Bradi3g33100, Bradi2g45880, Bradi3g31480, Bradi1g13440, Bradi1g21620, Bradi2g57250,
Bradi3g35310, Bradi3g05260, Bradi2g07370, Bradi3g18885, Bradi3g24710, Bradi1g06980, Bradi1g59890, Bradi2g14260, Bradi1g24930, Bradi4g11320, Bradi5g24950, Bradi2g03340, Bradi1g50270, Bradi1g37480, Bradi2g36470, Bradi4g28920, Bradi4g08490, Bradi2g54940, Bradi5g14540, Bradi1g11090, Bradi1g20460, Bradi3g44140, Bradi5g23852, Bradi2g33872, Bradi2g42030,
Bradi1g26420, Bradi3g58937, Bradi4g37318, Bradi4g27607, Bradi5g16540, Bradi4g17790, Bradi1g12900, Bradi5g25970, Bradi1g47970, Bradi1g54890, Bradi5g09720, Bradi1g10140, Bradi1g03977, Bradi1g24580, Bradi4g27965, Bradi1g05805, Bradi1g57070, Bradi1g05791, Bradi2g27326, Bradi1g21372, Bradi2g18130, Bradi1g68520, Bradi2g12950, Bradi1g29090, Bradi2g34490,
Bradi3g03250, Bradi2g01620, Bradi5g23847, Bradi2g05700, Bradi2g11940, Bradi1g35697, Bradi3g03938, Bradi1g28216, Bradi2g38432, Bradi2g04810, Bradi2g36370, Bradi1g05799, Bradi3g27300, Bradi2g46460, Bradi2g05545, Bradi3g30759, Bradi4g34250, Bradi1g54630, Bradi2g56676, Bradi2g52000, Bradi3g54530, Bradi1g05789, Bradi1g05743, Bradi1g37175, Bradi5g26130,
Bradi1g54210, Bradi2g12550, Bradi1g51030, Bradi2g35110, Bradi2g06550, Bradi1g07080, Bradi2g27350, Bradi1g12590, Bradi1g07441, Bradi2g07852, Bradi2g44350, Bradi3g39070, Bradi1g32453, Bradi2g57120, Bradi2g47600, Bradi1g67286, Bradi1g64670, Bradi1g42680, Bradi1g09170, Bradi2g05740, Bradi4g39330, Bradi3g18418, Bradi1g65310, Bradi5g09657, Bradi3g41651,
Bradi1g30656, Bradi1g32454, Bradi3g33200, Bradi4g30450, Bradi2g32910, Bradi2g61830, Bradi1g24680, Bradi1g58920, Bradi1g66870, Bradi5g20827, Bradi1g68180, Bradi2g19580, Bradi2g49680, Bradi3g26710, Bradi2g04270, Bradi4g06930, Bradi5g17325, Bradi1g67365, Bradi2g45486, Bradi2g02810, Bradi1g12520, Bradi2g05710, Bradi1g63690, Bradi1g60010, Bradi2g29010,
Bradi2g50460, Bradi1g55020, Bradi1g72915, Bradi2g09450, Bradi1g47684, Bradi5g26980, Bradi1g20150, Bradi4g37322, Bradi2g11540, Bradi4g31166, Bradi2g53495, Bradi2g07380, Bradi1g58087, Bradi1g55427, Bradi3g36797, Bradi1g14117, Bradi3g48350, Bradi2g45790, Bradi4g29050, Bradi1g64850, Bradi2g50740, Bradi1g17380, Bradi1g23970, Bradi5g20403, Bradi2g59220,
Bradi2g09860, Bradi2g58697, Bradi4g40300, Bradi4g01270, Bradi4g07580, Bradi1g24325, Bradi4g36690, Bradi3g50360, Bradi2g49280, Bradi4g09296, Bradi5g09323, Bradi3g03949, Bradi5g17395, Bradi1g58471, Bradi2g23480, Bradi4g34770, Bradi1g68516, Bradi2g61120, Bradi1g68140, Bradi2g46030, Bradi1g23590, Bradi2g09777, Bradi1g68460, Bradi1g71170, Bradi2g40670,
Bradi1g05741, Bradi4g20817, Bradi2g34540, Bradi2g48130, Bradi1g66597, Bradi1g32455, Bradi1g25215, Bradi2g49740, Bradi1g10560, Bradi1g21980, Bradi5g18397, Bradi1g17800, Bradi1g29590, Bradi3g58946, Bradi2g41550, Bradi1g09090, Bradi4g03511, Bradi2g01095, Bradi1g68435, Bradi3g40890, Bradi2g45470, Bradi1g20540, Bradi1g19800, Bradi2g57190, Bradi2g04130,
Bradi1g75630, Bradi2g58100, Bradi1g49590, Bradi4g39370, Bradi4g01935, Bradi3g06107, Bradi2g56060, Bradi4g28430, Bradi4g04720, Bradi2g09350, Bradi2g26520, Bradi5g23854, Bradi3g54840, Bradi2g57170, Bradi1g22960, Bradi1g50490, Bradi3g49070, Bradi2g45730, Bradi2g13108, Bradi1g46280, Bradi3g27335, Bradi3g41510, Bradi5g01210, Bradi2g09340, Bradi2g25380,
Bradi1g31370, Bradi1g71420, Bradi4g14170, Bradi1g67280, Bradi1g27715, Bradi4g12200, Bradi1g07890, Bradi3g37187, Bradi3g29000, Bradi1g15295, Bradi2g53235, Bradi4g29286, Bradi4g34870, Bradi1g07620, Bradi3g51090, Bradi1g44213, Bradi3g06717, Bradi4g08887, Bradi1g69740, Bradi2g57423, Bradi2g49906, Bradi2g16070, Bradi4g31770, Bradi3g42580, Bradi2g10520,
Bradi1g24270, Bradi5g23857, Bradi1g77140, Bradi2g62510, Bradi1g20720, Bradi1g75760, Bradi3g40590, Bradi2g49800, Bradi5g05681, Bradi2g15540, Bradi3g27339, Bradi2g47675, Bradi2g20360, Bradi4g02647, Bradi5g02800, Bradi2g56620, Bradi2g34380, Bradi1g37176, Bradi2g60140, Bradi1g77217, Bradi5g15692, Bradi5g23867, Bradi2g05374, Bradi3g08220, Bradi2g20971,
Bradi2g21432, Bradi2g46800, Bradi4g07590, Bradi1g62780, Bradi2g54080, Bradi3g14090, Bradi1g12690, Bradi1g69240, Bradi5g03950, Bradi3g54720, Bradi1g13950, Bradi1g09177, Bradi2g02021, Bradi3g09340, Bradi1g39207, Bradi2g11420, Bradi1g69720, Bradi3g50930, Bradi1g39202, Bradi2g46716, Bradi1g66710, Bradi2g22750, Bradi3g16730, Bradi1g17910, Bradi5g24960,
Bradi3g55410, Bradi1g78350, Bradi2g57130, Bradi1g21880, Bradi2g05798, Bradi2g48500, Bradi3g36310, Bradi1g18880, Bradi2g16965, Bradi4g19734, Bradi2g17550, Bradi2g42440, Bradi2g52380, Bradi1g45644, Bradi4g27170, Bradi1g05775, Bradi3g27780, Bradi2g03175, Bradi3g04554, Bradi2g56650, Bradi1g25990, Bradi1g46602, Bradi5g24565, Bradi2g53880, Bradi3g46737,
Bradi3g04960, Bradi1g48056, Bradi1g07540, Bradi1g28400, Bradi1g20140, Bradi4g31925, Bradi3g36610, Bradi2g52362, Bradi3g51840, Bradi1g05776, Bradi2g55260, Bradi1g28080, Bradi2g05705, Bradi3g39520, Bradi2g21770, Bradi2g55100, Bradi1g17997, Bradi2g47160, Bradi1g56137, Bradi3g28280, Bradi3g16250, Bradi2g54390, Bradi1g18960, Bradi1g08350, Bradi2g12130,
Bradi2g56671, Bradi1g18720, Bradi2g35180, Bradi2g02600, Bradi2g27400, Bradi2g27370, Bradi3g01515, Bradi1g01830, Bradi4g35990, Bradi3g10967, Bradi5g08510, Bradi3g59290

Regulon: Bradi3g21380 targets
